L-alanine degradation via dehydrogenase pathway in Microbacterium testaceum

Class: Amino-acid degradation. Proteins placed by automatic annotation (unreviewed entries).

Sub-pathway: NH(3) and pyruvate from L-alanine
Step 1 of 1: alanine dehydrogenase (EC 1.4.1.1). Genes: ald (DC432_11915, A0A2T7WBJ7), ald (MTE01_22160, A0A4Y3QMD5)
  L-alanine + NAD(+) + H2O = pyruvate + NH4(+) + NADH + H(+) [RHEA:18405]
